Glycine cleavage in Synechococcus elongatus PCC 7942 FACHB-805

Genome GCF_000012525.1 (Cyanobacteriota); 5 of 5 orthologous groups present.

- GcvP1, Glycine cleavage system protein P (pyridoxal-binding), N-terminal domain (COG0403; EC 1.4.4.2): SYNPCC7942_RS10385 (WP_011244356.1, 953 aa)
  N(6)-[(R)-lipoyl]-L-lysyl-[glycine-cleavage complex H protein] + glycine + H(+) = N(6)-[(R)-S(8)-aminomethyldihydrolipoyl]-L-lysyl-[glycine-cleavage complex H protein] + CO2
- GcvP2, Glycine cleavage system protein P (pyridoxal-binding), C-terminal domain (COG1003; EC 1.4.4.2): SYNPCC7942_RS10385 (WP_011244356.1, 953 aa)
  N(6)-[(R)-lipoyl]-L-lysyl-[glycine-cleavage complex H protein] + glycine + H(+) = N(6)-[(R)-S(8)-aminomethyldihydrolipoyl]-L-lysyl-[glycine-cleavage complex H protein] + CO2
- GcvT, Glycine cleavage system protein T (aminomethyltransferase) (COG0404; EC 2.1.2.10): SYNPCC7942_RS11730 (WP_011244104.1, 372 aa)
  N(6)-[(R)-S(8)-aminomethyldihydrolipoyl]-L-lysyl-[protein] + (6S)-5,6,7,8-tetrahydrofolate = N(6)-[(R)-dihydrolipoyl]-L-lysyl-[protein] + (6R)-5,10-methylene-5,6,7,8-tetrahydrofolate + NH4(+)
- GcvH, Glycine cleavage system protein H (lipoate-binding) (COG0509): SYNPCC7942_RS10380 (WP_011244357.1, 129 aa)
- Lpd, Dihydrolipoyl dehydrogenase (COG1249; EC 1.8.1.4): SYNPCC7942_RS04355 (WP_011377759.1, 446 aa), SYNPCC7942_RS04610 (WP_011242957.1, 390 aa), SYNPCC7942_RS05730 (WP_011242743.1, 507 aa), SYNPCC7942_RS06135 (WP_011377912.1, 479 aa)
  N(6)-[(R)-dihydrolipoyl]-L-lysyl-[protein] + NAD(+) = N(6)-[(R)-lipoyl]-L-lysyl-[protein] + NADH + H(+)
